Carbohydrate-active enzymes of one genome, by CAZy family (locus or protein name [GenBank protein]).
Glycoside Hydrolases (GH) in 30 proteins; GlycosylTransferases (GT) in 29 proteins; Carbohydrate Esterases (CE) in 3 proteins; Carbohydrate-Binding Modules (CBM) in 11 proteins

GH1
  SON02_02910 [XMB98287.1]
  SON02_00615 (LacG) [XMB97873.1]
  SON02_01025 [XMB97950.1]
GH2
  SON02_07295 [XMB97146.1]
GH4
  SON02_07500 [XMB97183.1]
GH13
  SON02_04905 (TreC) [XMB98658.1]
GH16
  SON02_07505 [XMB97184.1]
GH20
  SON02_04585 [XMB98599.1]
GH23
  SON02_00920 [XMB97931.1]
GH25
  SON02_02635 [XMB98238.1]
  SON02_02580 [XMB98227.1]
GH29
  SON02_04540 [XMB98590.1]
GH32
  SON02_07545 [XMB97192.1]
GH33
  SON02_07250 [XMB97138.1]
GH35
  SON02_08480 [XMB97347.1]
GH38
  SON02_04595 [XMB98601.1]
  SON02_04945 [XMB98665.1]
GH77
  SON02_04255 (MalQ) [XMB98537.1]
  SON02_06675 (MalQ) [XMB97037.1]
GH85+CBM32
  SON02_00570 [XMB97864.1]
GH92
  SON02_04605 [XMB98603.1]
GH95
  SON02_10595 [XMB97736.1]
GH101+CBM32+GH20
  SON02_04870 [XMB98651.1]
GH123
  SON02_07285 [XMB97144.1]
GH125
  SON02_04600 [XMB98602.1]
GT2
  SON02_02980 [XMB98299.1]
  SON02_09660 [XMB97564.1]
  SON02_09650 [XMB97562.1]
  SON02_06620 [XMB97028.1]
  SON02_02995 [XMB98302.1]
  SON02_09505 [XMB97534.1]
  SON02_09535 [XMB97540.1]
  SON02_09485 [XMB97530.1]
GT4
  SON02_09500 [XMB97533.1]
  SON02_09520 [XMB97537.1]
  SON02_08975 [XMB97438.1]
  SON02_02935 (GtfA) [XMB98292.1]
  SON02_08970 [XMB97437.1]
GT5
  SON02_09700 (GlgA) [XMB97572.1]
GT8
  SON02_07425 (fragment) [XMB97169.1]
  SON02_02930 (GtfB) [XMB98291.1]
  SON02_07430 (fragment) [XMB97170.1]
GT28
  SON02_08700 [XMB97385.1]
GT35
  SON02_04250 (GlgP) [XMB98536.1]
  SON02_01760 [XMB98086.1]
GT51
  SON02_08220 (Pbp1A) [XMB98782.1]
  SON02_05640 (Pbp1B) [XMB96878.1]
  SON02_04735 (Pbp2A) [XMB98754.1]
GT101+GT2
  SON02_02985 [XMB98300.1]
GT113
  SON02_02990 [XMB98301.1]
GT119
  SON02_02610 [XMB98233.1]
  SON02_02025 [XMB98133.1]
GT131
  SON02_09665 [XMB97565.1]
CE4
  SON02_08875 [XMB97419.1]
CE7
  SON02_07225 [XMB97133.1]
CE9
  SON02_07590 (NagA) [XMB97201.1]
CBM40+GH33+GH33
  SON02_10240 [XMB97672.1]
CBM41+CBM41+CBM48+GH13
  SON02_01665 [XMB98071.1]
CBM48+GH13
  SON02_09695 (GlgB) [XMB97571.1]
CBM50
  SON02_06560 [XMB97016.1]
  SON02_03150 [XMB98329.1]
  SON02_00460 [XMB97845.1]
CBM68+CBM48+GH13
  SON02_06645 (PulA) [XMB97031.1]

This is Streptococcus sp. LysM4.